Cellular respiration > tricarboxylic acid cycle > citrate synthase
Glycine max, MapMan bin assignment (PLAZA 5.0)

Identifier: 2.3.1
Parent bin: Cellular respiration > tricarboxylic acid cycle

Genes assigned to this bin (2):
- LOC100499624 (citrate synthase)
- LOC100781418 (citrate synthase, mitochondrial)
